Methylglyoxal degradation in Penicillium flavigenum

Class: Secondary metabolite metabolism. Proteins placed by automatic annotation (unreviewed entries).

Sub-pathway: (R)-lactate from methylglyoxal
Step 1 of 2: lactoylglutathione lyase (EC 4.4.1.5). Genes: PENFLA_c004G06111 (A0A1V6TRD3)
  (R)-S-lactoylglutathione = methylglyoxal + glutathione [RHEA:19069]
Step 2 of 2: hydroxyacylglutathione hydrolase (EC 3.1.2.6). Genes: PENFLA_c001G07029 (A0A1V6U2Q6)
  an S-(2-hydroxyacyl)glutathione + H2O = a 2-hydroxy carboxylate + glutathione + H(+) [RHEA:21864]
